A KEGG organism pathway
Organism: Lelliottia jeotgali (Prokaryotes > Bacteria > Enterobacteria > Lelliottia)
Genes are placed on KEGG's reference pathway by orthology. The organism may not use every step.

Interactions and regulation (reference wiring, genes placed by orthology)
Key: -> activation, -| inhibition, => induced expression, =| repressed expression, --- binding, -+- dissociation, ..> indirect effect, -/- lost interaction, ... state change.
LJPFL01_3073 [iscS] -> LJPFL01_3063 [TST]
LJPFL01_3073 [iscS] -> LJPFL01_3981 [tusA]
LJPFL01_3981 [tusA] -> LJPFL01_3867 [tusD]
LJPFL01_3867 [tusD] -> LJPFL01_3866 [tusC]; LJPFL01_1519 [tusE]
LJPFL01_1519 [tusE] -> LJPFL01_1669 [mnmA] (binding/association)
LJPFL01_1338 [moaD] --- LJPFL01_1385 [moeB]
LJPFL01_1338 [moaD] -> LJPFL01_1339 [MOCS2B]
LJPFL01_1719 [ynjE] is linked to LJPFL01_3073 [iscS] (relation type not given)
LJPFL01_3073 [iscS] -> LJPFL01_1385 [moeB]
LJPFL01_3865 [tusB] -> LJPFL01_3866 [tusC]
LJPFL01_3073 [iscS] -> LJPFL01_0968 [thiI]
LJPFL01_0968 [thiI] --- LJPFL01_0205 [thiF]
LJPFL01_0204 [thiS] -> LJPFL01_0205 [thiF]

Genes
LJPFL01_3073: Cysteine desulfurase [K04487; EC 2.8.1.7]
LJPFL01_3063: Thiosulfate sulfurtransferase, rhodanese [K01011; EC 2.8.1.1, 2.8.1.2]
LJPFL01_3981: tRNA 5-methylaminomethyl-2-thiouridine synthase TusA [K04085; EC 2.8.1.-]
LJPFL01_3865: tRNA 5-methylaminomethyl-2-thiouridine synthase TusB [K07237]
LJPFL01_3866: tRNA 5-methylaminomethyl-2-thiouridine synthase TusC [K07236]
LJPFL01_3867: tRNA 5-methylaminomethyl-2-thiouridine synthase TusD [K07235; EC 2.8.1.-]
[EC:2.8.1.-]
LJPFL01_1519: tRNA 2-thiouridine synthesizing protein E [K11179; EC 2.8.1.-]
LJPFL01_1669: tRNA-specific 2-thiouridylase MnmA [K00566; EC 2.8.1.13]
LJPFL01_1339: Molybdenum cofactor biosynthesis protein MoaE [K03635; EC 2.8.1.12]
LJPFL01_1335: Molybdenum cofactor biosynthesis protein MoaA [K03639; EC 4.1.99.22]
LJPFL01_1338: Molybdenum cofactor biosynthesis protein MoaD [K03636]
LJPFL01_1719: thiosulfate sulfurtransferase ynjE [K21028; EC 2.8.1.11]
LJPFL01_1385: Molybdopterin biosynthesis protein MoeB [K21029; EC 2.7.7.80]
LJPFL01_1337: Molybdenum cofactor biosynthesis protein MoaC [K03637; EC 4.6.1.17]
LJPFL01_0649: Molybdopterin biosynthesis molybdochelatase MogA [K03831; EC 2.7.7.75]
LJPFL01_1336: Molybdenum cofactor biosynthesis protein MoaB [K03638; EC 2.7.7.75]
LJPFL01_0968: tRNA S(4)U 4-thiouridine synthase (former ThiI) [K03151; EC 2.8.1.4]
LJPFL01_0204: Sulfur carrier protein ThiS [K03154]
LJPFL01_0205: Sulfur carrier protein adenylyltransferase ThiF [K03148; EC 2.7.7.73]

Name of this pathway: Sulfur relay system - Lelliottia jeotgali
KEGG pathway lef04122
Class: Genetic Information Processing > Folding, sorting and degradation
